EMBL GEMs Clostridium glycyrrhizinilyticum JCM 13369: Purine and Pyrimidine Biosynthesis
Organism: Clostridium glycyrrhizinilyticum JCM 13369
16 reactions and 13 genes.
The model file names no subsystems; reactions are grouped by the subsystem or pathway that their identifiers have in BiGG, VMH, KEGG or MetaCyc, so a group may be only a fragment of its pathway.

1. Adenylosuccinate synthase (ADSS), EC 6.3.4.4
   L-Aspartate + GTP + IMP => N6-(1,2-Dicarboxyethyl)-AMP + GDP + 2 H+ + Phosphate  (cytosol)
   Genes: ACZ42O_RS07485

2. Adenylsuccinate lyase (ADSL1r), EC 4.3.2.2
   N6-(1,2-Dicarboxyethyl)-AMP <=> AMP + Fumarate  (cytosol)

3. Phosphoribosylaminoimidazolecarboxamide formyltransferase (AICART), EC 2.1.2.3
   10-Formyltetrahydrofolate + 5-Amino-1-(5-Phospho-D-ribosyl)imidazole-4-carboxamide <=> 5-Formamido-1-(5-phospho-D-ribosyl)imidazole-4-carboxamide + 5,6,7,8-Tetrahydrofolate  (cytosol)

4. Phosphoribosylglycinamide formyltransferase (GARFT), EC 2.1.2.2
   10-Formyltetrahydrofolate + N1-(5-Phospho-D-ribosyl)glycinamide <=> N2-Formyl-N1-(5-phospho-D-ribosyl)glycinamide + H+ + 5,6,7,8-Tetrahydrofolate  (cytosol)
   Genes: purN

5. Phosphoribosylaminoimidazole carboxylase (mutase rxn) (AIRC3), EC 5.4.99.18
   5-amino-1-(5-phospho-D-ribosyl)imidazole-4-carboxylate <=> 5-phosphoribosyl-5-carboxyaminoimidazole  (cytosol)
   Genes: larB

6. Aspartate carbamoyltransferase (ASPCT), EC 2.1.3.2
   L-Aspartate + Carbamoyl phosphate => N-Carbamoyl-L-aspartate + H+ + Phosphate  (cytosol)

7. Dihydroorotase (DHORTS), EC 3.5.2.3
   (S)-Dihydroorotate + H2O <=> N-Carbamoyl-L-aspartate + H+  (cytosol)
   Genes: ACZ42O_RS04835

8. Dihydoorotic acid dehydrogenase  irreversible (DHORDi), EC 1.3.99.11
   (S)-Dihydroorotate + O2 => Hydrogen peroxide + Orotate  (cytosol)
   Genes: ACZ42O_RS04210 and ACZ42O_RS04215

9. Orotate phosphoribosyltransferase (ORPT), EC 2.4.2.10
   Orotidine 5'-phosphate + Diphosphate <=> Orotate + 5-Phospho-alpha-D-ribose 1-diphosphate  (cytosol)

10. Glutamine phosphoribosyldiphosphate amidotransferase (GLUPRT), EC 2.4.2.14
   L-Glutamine + H2O + 5-Phospho-alpha-D-ribose 1-diphosphate => L-Glutamate + Diphosphate + 5-Phospho-beta-D-ribosylamine  (cytosol)
   Genes: purF or ACZ42O_RS03180

11. Phosphoribosylglycinamide synthase (PRAGSr), EC 6.3.4.13
   ATP + Glycine + 5-Phospho-beta-D-ribosylamine <=> ADP + N1-(5-Phospho-D-ribosyl)glycinamide + H+ + Phosphate  (cytosol)
   Genes: ACZ42O_RS06135 or purD

12. IMP dehydrogenase (IMPD), EC 1.1.1.205
   H2O + IMP + Nicotinamide adenine dinucleotide => H+ + Nicotinamide adenine dinucleotide - reduced + Xanthosine 5'-phosphate  (cytosol)
   Genes: guaB

13. GMP synthase (GMPS2), EC 6.3.5.2
   ATP + L-Glutamine + H2O + Xanthosine 5'-phosphate => AMP + L-Glutamate + GMP + 2 H+ + Diphosphate  (cytosol)
   Genes: guaA

14. Orotidine-5'-phosphate decarboxylase (OMPDC), EC 4.1.1.23
   H+ + Orotidine 5'-phosphate => CO2 + UMP  (cytosol)
   Genes: pyrF

15. Phosphoribosylaminoimidazole synthase (PRAIS), EC 6.3.3.1
   ATP + 2-(Formamido)-N1-(5-phospho-D-ribosyl)acetamidine => ADP + 5-amino-1-(5-phospho-D-ribosyl)imidazole + 2 H+ + Phosphate  (cytosol)

16. Phosphoribosylaminoimidazole carboxylase (AIRC2), EC 6.3.4.18
   5-amino-1-(5-phospho-D-ribosyl)imidazole + ATP + Bicarbonate => 5-phosphoribosyl-5-carboxyaminoimidazole + ADP + H+ + Phosphate  (cytosol)
   Genes: larB